Organism: Mus musculus (translated from human by orthology)
Evidence: text mining, prediction, high-throughput screens or automatic expansion of pathway diagrams; not curated as such by hand

Text-mined or predicted regulation:
1. Transcription factors without a cited paper, each regulates transcription of [this gene product]: Atf4, Eomes, Mafg, Pou4f2 [ReMap, DoRothEA confidence D]; Ctcf, Egr1, Foxa1, Foxp1, Gata2, Mitf, Prdm14, Sox2, Stat1, Tal1, Tfap2c [PAZAR, DoRothEA confidence D]

Target: Trdn
Identifier: E9Q9K5
Protein name: Triadin